A KEGG organism pathway
Organism: Aliarcobacter skirrowii (Prokaryotes > Bacteria > Campylobacterota > Aliarcobacter)
The steps and any description are KEGG's general ones. This genome's genes are matched to them by orthology.

Reaction sequence 1
(1) D-Fructose 6-phosphate + D-Glyceraldehyde 3-phosphate <=> D-Erythrose 4-phosphate + D-Xylulose 5-phosphate (R01067, EC 2.2.1.1). Catalysed by transketolase: tkt (EI285_00915).
(2) D-Erythrose 4-phosphate + D-Fructose 6-phosphate <=> Sedoheptulose 7-phosphate + D-Glyceraldehyde 3-phosphate. Sedoheptulose 7-phosphate + D-Glyceraldehyde 3-phosphate <=> D-Erythrose 4-phosphate + D-Fructose 6-phosphate (R08575, EC 2.2.1.2). Catalysed by transaldolase: EI285_01110.
(3) Sedoheptulose 7-phosphate + D-Glyceraldehyde 3-phosphate <=> D-Ribose 5-phosphate + D-Xylulose 5-phosphate (R01641, EC 2.2.1.1). Catalysed by transketolase: tkt.
(4) D-Xylulose 5-phosphate <=> D-Ribulose 5-phosphate. D-Ribulose 5-phosphate <=> D-Xylulose 5-phosphate (R01529, EC 5.1.3.1). Catalysed by ribulose-phosphate 3-epimerase: rpe (EI285_05570).
(5) D-Ribulose 5-phosphate <=> D-Ribose 5-phosphate. D-Ribose 5-phosphate <=> D-Ribulose 5-phosphate (R01056, EC 5.3.1.6). Catalysed by ribose 5-phosphate isomerase B: rpiB (EI285_06340).

Reaction sequence 2 (genes listed for only part of it)
(1) beta-D-Glucose 6-phosphate => D-Glucono-1,5-lactone 6-phosphate. Reaction R02736 or R10907. No gene is listed for this step.
(2) D-Glucono-1,5-lactone 6-phosphate => 6-Phospho-D-gluconate. Reaction R02035. No gene is listed for this step.
(3) 6-Phospho-D-gluconate => D-Ribulose 5-phosphate. Reaction R01528 or R10221. No gene is listed for this step.
(4) D-Ribulose 5-phosphate <=> D-Xylulose 5-phosphate. Reaction R01529 (rpe), as in step 4 of reaction sequence 1.
(5) From the product of step 3: D-Ribulose 5-phosphate <=> D-Ribose 5-phosphate. Reaction R01056 (rpiB), as in step 5 of reaction sequence 1.
(6) D-Ribose 5-phosphate + D-Xylulose 5-phosphate <=> Sedoheptulose 7-phosphate + D-Glyceraldehyde 3-phosphate. Reaction R01641 (tkt), as in step 3 of reaction sequence 1.
(7) Sedoheptulose 7-phosphate + D-Glyceraldehyde 3-phosphate <=> D-Erythrose 4-phosphate + D-Fructose 6-phosphate. Reaction R08575 (EI285_01110), as in step 2 of reaction sequence 1.
(8) D-Erythrose 4-phosphate + D-Xylulose 5-phosphate <=> D-Fructose 6-phosphate + D-Glyceraldehyde 3-phosphate. Reaction R01067 (tkt), as in step 1 of reaction sequence 1.
(9) D-Fructose 6-phosphate <=> alpha-D-Glucose 6-phosphate. alpha-D-Glucose 6-phosphate <=> D-Fructose 6-phosphate (R13199, EC 5.3.1.9). Catalysed by glucose-6-phosphate isomerase: EI285_04365.
(10) alpha-D-Glucose 6-phosphate <=> beta-D-Glucose 6-phosphate (R02739, EC 5.3.1.9). Catalysed by glucose-6-phosphate isomerase: EI285_04365.

Further reactions
  D-Fructose 1,6-bisphosphate <=> D-Glyceraldehyde 3-phosphate. D-Fructose 1,6-bisphosphate <=> Glycerone phosphate + D-Glyceraldehyde 3-phosphate (R01068, EC 4.1.2.13). Catalysed by fructose-bisphosphate aldolase, class II: EI285_01695.
  D-Ribose 5-phosphate <=> 5-Phospho-alpha-D-ribose 1-diphosphate. ATP + D-Ribose 5-phosphate <=> AMP + 5-Phospho-alpha-D-ribose 1-diphosphate (R01049, EC 2.7.6.1). Catalysed by ribose-phosphate pyrophosphokinase: EI285_07660.
  D-Fructose 1,6-bisphosphate => D-Fructose 6-phosphate. D-Fructose 1,6-bisphosphate + H2O <=> D-Fructose 6-phosphate + Orthophosphate (R00762, EC 3.1.3.11). Catalysed by fructose-1,6-bisphosphatase I: EI285_04875.
  alpha-D-Glucose 6-phosphate <=> beta-D-Fructose 6-phosphate (R02740, EC 5.3.1.9). Catalysed by glucose-6-phosphate isomerase: EI285_04365.
  alpha-D-Ribose 1-phosphate <=> D-Ribose 5-phosphate (R01057, EC 5.4.2.2). Catalysed by phosphomannomutase / phosphoglucomutase: EI285_04375.

The pathway described above: Pentose phosphate pathway - Aliarcobacter skirrowii
KEGG pathway ask00030
Class: Metabolism > Carbohydrate metabolism

Modules complete in this genome
  PRPP biosynthesis, ribose-5P => PRPP (M00005)
  Pentose phosphate pathway, non-oxidative phase, fructose-6P => ribose-5P (M00007)
